Organism: Chania multitudinisentens RB-25. Proteins placed by automatic annotation (unreviewed entries).

Sub-pathway: isopentenyl diphosphate from 1-deoxy-D-xylulose 5-phosphate
Step 1 of 6: 1-deoxy-D-xylulose-5-phosphate reductoisomerase (EC 1.1.1.267). Genes: dxr (Z042_05940, W0L648)
  2-C-methyl-D-erythritol 4-phosphate + NADP(+) = 1-deoxy-D-xylulose 5-phosphate + NADPH + H(+) [RHEA:13717]
Step 2 of 6: 2-C-methyl-D-erythritol 4-phosphate cytidylyltransferase (EC 2.7.7.60). Genes: ispD (Z042_17965, W0LBQ2)
  2-C-methyl-D-erythritol 4-phosphate + CTP + H(+) = 4-CDP-2-C-methyl-D-erythritol + diphosphate [RHEA:13429]
Step 3 of 6: 4-(cytidine 5'-diphospho)-2-C-methyl-D-erythritol kinase (EC 2.7.1.148). Genes: ispE (Z042_01190, W0L7S6)
  4-CDP-2-C-methyl-D-erythritol + ATP = 4-CDP-2-C-methyl-D-erythritol 2-phosphate + ADP + H(+) [RHEA:18437]
Step 4 of 6: 2-C-methyl-D-erythritol 2,4-cyclodiphosphate synthase (EC 4.6.1.12). Genes: ispF (Z042_17970, W0LFW8)
  4-CDP-2-C-methyl-D-erythritol 2-phosphate = 2-C-methyl-D-erythritol 2,4-cyclic diphosphate + CMP [RHEA:23864]
Step 5 of 6: (E)-4-hydroxy-3-methylbut-2-enyl-diphosphate synthase (flavodoxin) (EC 1.17.7.3). Genes: ispG (Z042_05005, W0L9T8)
  (2E)-4-hydroxy-3-methylbut-2-enyl diphosphate + oxidized [flavodoxin] + H2O + 2 H(+) = 2-C-methyl-D-erythritol 2,4-cyclic diphosphate + reduced [flavodoxin] [RHEA:43604]
Step 6 of 6: 4-hydroxy-3-methylbut-2-enyl diphosphate reductase (EC 1.17.7.4). Genes: ispH (Z042_17135, W0LFS4)
  isopentenyl diphosphate + 2 oxidized [2Fe-2S]-[ferredoxin] + H2O = (2E)-4-hydroxy-3-methylbut-2-enyl diphosphate + 2 reduced [2Fe-2S]-[ferredoxin] + 2 H(+) [RHEA:24488]
  dimethylallyl diphosphate + 2 oxidized [2Fe-2S]-[ferredoxin] + H2O = (2E)-4-hydroxy-3-methylbut-2-enyl diphosphate + 2 reduced [2Fe-2S]-[ferredoxin] + 2 H(+) [RHEA:24825]

Pathway: isopentenyl diphosphate biosynthesis via DXP pathway (isoprenoid biosynthesis) in Chania multitudinisentens RB-25.
